Organism: Mycobacterium riyadhense. Proteins placed by automatic annotation (unreviewed entries).

Sub-pathway: 2-hydroxy-3-oxobutyl phosphate from D-ribulose 5-phosphate
Step 1 of 1: 3,4-dihydroxy-2-butanone-4-phosphate synthase (EC 4.1.99.12). Genes: AWC22_17315 (A0A1X2CZH6)
  D-ribulose 5-phosphate = (2S)-2-hydroxy-3-oxobutyl phosphate + formate + H(+) [RHEA:18457]
Step 1 of 1: 3,4-dihydroxy-2-butanone-4-phosphate synthase (EC 4.1.99.12); GTP cyclohydrolase II (EC 3.5.4.25). Genes: AWC22_22490 (A0A1X2CIL6)
  D-ribulose 5-phosphate = (2S)-2-hydroxy-3-oxobutyl phosphate + formate + H(+) [RHEA:18457]
  GTP + 4 H2O = 2,5-diamino-6-hydroxy-4-(5-phosphoribosylamino)-pyrimidine + formate + 2 phosphate + 3 H(+) [RHEA:23704]

Sub-pathway: 5-amino-6-(D-ribitylamino)uracil from GTP
Step 2 of 4: diaminohydroxyphosphoribosylaminopyrimidine deaminase (EC 3.5.4.26); 5-amino-6-(5-phosphoribosylamino)uracil reductase (EC 1.1.1.193). Genes: AWC22_17630 (A0A1X2CZB5)
  2,5-diamino-6-hydroxy-4-(5-phosphoribosylamino)-pyrimidine + H2O + H(+) = 5-amino-6-(5-phospho-D-ribosylamino)uracil + NH4(+) [RHEA:21868]
  5-amino-6-(5-phospho-D-ribitylamino)uracil + NADP(+) = 5-amino-6-(5-phospho-D-ribosylamino)uracil + NADPH + H(+) [RHEA:17845]

Sub-pathway: riboflavin from 2-hydroxy-3-oxobutyl phosphate and 5-amino-6-(D-ribitylamino)uracil
Step 1 of 2: 6,7-dimethyl-8-ribityllumazine synthase (EC 2.5.1.78). Genes: ribH (AWC22_01890, A0A1X2BQX6), ribH (AWC22_16570, A0A1X2D100)
  (2S)-2-hydroxy-3-oxobutyl phosphate + 5-amino-6-(D-ribitylamino)uracil = 6,7-dimethyl-8-(1-D-ribityl)lumazine + phosphate + 2 H2O + H(+) [RHEA:26152]

Pathway: riboflavin biosynthesis (cofactor biosynthesis) in Mycobacterium riyadhense.
